Phytohormone action > abscisic acid > conjugation and degradation > abscisic acid hydroxylase
Acer truncatum, MapMan bin assignment (PLAZA 5.0)

Identifier: 11.1.3.2
Parent bin: Phytohormone action > abscisic acid > conjugation and degradation

Genes assigned to this bin (4):
Atru.chr3.3971, Atru.chr5.2697, Atru.chr3.337, Atru.chr13.695
